Pathway: Flagellar assembly - Mucilaginibacter gotjawali
KEGG pathway mgot02040
Organism: Mucilaginibacter gotjawali (Prokaryotes > Bacteria > Bacteroidota > Mucilaginibacter)
The steps and any description are KEGG's general ones. This genome's genes are matched to them by orthology.
Class: Cellular Processes > Cell motility

Genes
  yiaD_3 (MgSA37_03022): putative lipoprotein YiaD precursor [K02557]
  sigA_1 (MgSA37_01817): RNA polymerase sigma factor SigA [K03086]
  sigA_3 (MgSA37_03952): RNA polymerase sigma factor SigA [K03086]
  sigA_2 (MgSA37_02256): RNA polymerase sigma factor SigA [K03086]
  rpoN (MgSA37_02069): RNA polymerase sigma-54 factor [K03092]
